MapMan bin: Protein biosynthesis > organelle machinery > mitochondrial ribosome > large ribosomal subunit proteome > component mtRPL33
Species: Chenopodium quinoa
Database: MapMan bin assignment (PLAZA 5.0)
Identifier: 17.7.1.1.28
Parent bin: Protein biosynthesis > organelle machinery > mitochondrial ribosome > large ribosomal subunit proteome

Genes assigned to this bin (2):
- AUR62013383
- AUR62042176
